Molybdopterin biosynthesis in Perca flavescens

Class: Cofactor biosynthesis. Proteins placed by automatic annotation (unreviewed entries).

Member: molybdopterin molybdotransferase (EC 2.10.1.1); molybdopterin adenylyltransferase (EC 2.7.7.75). Genes: EPR50_G00201850 (A0A484C3N7), EPR50_G00189770 (A0A484C9D9)
  adenylyl-molybdopterin + molybdate = Mo-molybdopterin + AMP + H(+) [RHEA:35047]
  molybdopterin + ATP + H(+) = adenylyl-molybdopterin + diphosphate [RHEA:31331]
Member: molybdopterin-synthase adenylyltransferase (EC 2.7.7.80); molybdopterin synthase sulfurtransferase (EC 2.8.1.11). Genes: MOCS3 (EPR50_G00202730, A0A484C3Y1)
  [molybdopterin-synthase sulfur-carrier protein]-C-terminal Gly-Gly + ATP + H(+) = [molybdopterin-synthase sulfur-carrier protein]-C-terminal Gly-Gly-AMP + diphosphate [RHEA:43616]
  [molybdopterin-synthase sulfur-carrier protein]-C-terminal Gly-Gly-AMP + S-sulfanyl-L-cysteinyl-[cysteine desulfurase] + AH2 = [molybdopterin-synthase sulfur-carrier protein]-C-terminal-Gly-aminoethanethioate + L-cysteinyl-[cysteine desulfurase] + A + AMP + 2 H(+) [RHEA:48612]
